Organism: Rattus norvegicus (translated from human by orthology)

Regulation collected from pathway and interaction resources:
1. Myc (Myc proto-oncogene protein) inhibits [this gene product] [SPIKE; PMID 17093053]
2. Foxp3 regulates transcription of [this gene product] [HTRIdb; PMID 20554955]

Target: Shfl
Identifier: A0A8I6AM91